UDP-alpha-D-glucuronate biosynthesis in Winogradskyella sediminis

Class: Nucleotide-sugar biosynthesis. Proteins placed by automatic annotation (unreviewed entries).

Sub-pathway: UDP-alpha-D-glucuronate from UDP-alpha-D-glucose
Step 1 of 1: UDP-glucose 6-dehydrogenase (EC 1.1.1.22). Genes: SAMN04489797_0052 (A0A1H1LQ83)
  UDP-alpha-D-glucose + 2 NAD(+) + H2O = UDP-alpha-D-glucuronate + 2 NADH + 3 H(+) [RHEA:23596]
